One subsystem of EMBL GEMs Brochothrix campestris FSL F6 1037, a genome-scale metabolic model of Brochothrix campestris FSL F6 1037: 3 reactions and 3 genes.
The model file names no subsystems; reactions are grouped by the subsystem or pathway that their identifiers have in BiGG, VMH, KEGG or MetaCyc, so a group may be only a fragment of its pathway.

reaction | equation | compartment | EC | gene rule | PMID
L-alanine dehydrogenase | L-Alanine + H2O + NAD+ -> H+ + NADH + Ammonium + Pyruvate | cytosol | 1.4.1.1 | WP_035312734.1 | -
Pyridoxal-5-phosphate synthase | Glyceraldehyde 3-phosphate + L-Glutamine + Alpha-D-Ribose 5-phosphate -> L-Glutamate + H+ + 3 H2O + Phosphate + Pyridoxal 5'-phosphate | cytosol | - | - | -
Ornithine transacetylase | N2-Acetyl-L-ornithine + L-Glutamate <-> N-Acetyl-L-glutamate + Ornithine | cytosol | 2.3.1.35 | WP_035313409.1 or WP_035314445.1 | -

Genes: WP_035312734.1, WP_035313409.1, WP_035314445.1

Subsystem: Amino Acid Metabolism